# Lipid metabolism > fatty acid synthesis > fatty acid desaturation and elongation > omega-3/omega-6 fatty acid desaturase

Organism: Ostreococcus lucimarinus
Source: MapMan bin assignment (Mercator4 X4, Ensembl Plants 39)

Genes assigned to this bin (2):
- OSTLU_24150 (predicted protein)
- OSTLU_18582 (predicted protein)

Identifier: 5.1.9.2
Parent bin: Lipid metabolism > fatty acid synthesis > fatty acid desaturation and elongation
